(R)-pantothenate biosynthesis in Stachybotrys elegans

Class: Cofactor biosynthesis. Proteins placed by automatic annotation (unreviewed entries).

Sub-pathway: (R)-pantoate from 3-methyl-2-oxobutanoate
Step 1 of 2: 3-methyl-2-oxobutanoate hydroxymethyltransferase (EC 2.1.2.11). Genes: B0I35DRAFT_436525 (A0A8K0SQB1)
  (6R)-5,10-methylene-5,6,7,8-tetrahydrofolate + 3-methyl-2-oxobutanoate + H2O = 2-dehydropantoate + (6S)-5,6,7,8-tetrahydrofolate [RHEA:11824]

Sub-pathway: (R)-pantothenate from (R)-pantoate and beta-alanine
Step 1 of 1: pantoate--beta-alanine ligase (AMP-forming) (EC 6.3.2.1). Genes: B0I35DRAFT_426686 (A0A8K0WTJ5)
  (R)-pantoate + beta-alanine + ATP = (R)-pantothenate + AMP + diphosphate + H(+) [RHEA:10912]
